Glycine biosynthesis in Marivirga tractuosa DSM 4126

Class: Amino-acid biosynthesis. Proteins placed by automatic annotation (unreviewed entries).

Sub-pathway: glycine from L-serine
Step 1 of 1: glycine hydroxymethyltransferase (EC 2.1.2.1). Genes: glyA (Ftrac_3134, E4TUL6)
  (6R)-5,10-methylene-5,6,7,8-tetrahydrofolate + glycine + H2O = (6S)-5,6,7,8-tetrahydrofolate + L-serine [RHEA:15481]
